Cutibacterium acnes EASDk81A
============================

Carbohydrate-active enzymes of this genome, by CAZy family (locus or protein name [GenBank protein]).
Taxonomy ID: 1747
Lineage: cellular organisms; Bacteria; Bacillati; Actinomycetota; Actinomycetes; Propionibacteriales; Propionibacteriaceae; Cutibacterium
Glycoside Hydrolases (GH) in 43 proteins; GlycosylTransferases (GT) in 22 proteins; Polysaccharide Lyases (PL) in 1 proteins; Carbohydrate Esterases (CE) in 4 proteins; Carbohydrate-Binding Modules (CBM) in 4 proteins

GH1
  LI931_005680 [WKF11297.1]
GH2
  LI931_008985 [WKF09829.1]
  LI931_012280 (UidA) [WKF10373.1]
  LI931_006260 [WKF09396.1]
GH3
  LI931_011335 [WKF11668.1]
GH4
  LI931_000305 [WKF10438.1]
GH5
  LI931_011010 [WKF10172.1]
  LI931_003930 [WKF11018.1]
  LI931_008215 [WKF11598.1]
GH13
  LI931_011455 (fragment) [WKF10240.1]
  LI931_003050 [WKF10874.1]
  LI931_005835 [WKF11326.1]
  LI931_008480 [WKF09747.1]
  LI931_005840 (TreS) [WKF11327.1]
GH16
  LI931_010790 [WKF10139.1]
GH18
  LI931_006480 [WKF09434.1]
GH20
  LI931_000330 [WKF10443.1]
GH25
  LI931_008785 [WKF11611.1]
GH29
  LI931_010850 [WKF10151.1]
  LI931_008400 [WKF09735.1]
GH31
  LI931_012275 [WKF10372.1]
  LI931_003940 (fragment) [WKF11020.1]
GH33
  LI931_003430 [WKF10933.1]
  LI931_008000 [WKF09670.1]
  LI931_007995 [WKF09669.1]
GH36
  LI931_010795 [WKF10140.1]
GH38
  LI931_003935 [WKF11019.1]
  LI931_000310 [WKF10439.1]
GH51
  LI931_012145 (fragment) [WKF10348.1]
GH65
  LI931_005865 [WKF11332.1]
GH77
  LI931_008895 (MalQ) [WKF09811.1]
GH95
  LI931_000465 (fragment) [WKF11719.1]
GH112
  LI931_000425 (GnpA) [WKF10460.1]
GH123
  LI931_010295 (fragment) [WKF11635.1]
GH125
  LI931_000325 [WKF10442.1]
GH136
  LI931_010285 [WKF10056.1]
GH154
  LI931_002010 (fragment) [WKF10711.1]
  LI931_002015 (fragment) [WKF10712.1]
GH170
  LI931_005695 (fragment) [WKF11300.1]
GH184
  LI931_008290 [WKF11600.1]
GHnc
  LI931_003265 [WKF10913.1]
GT2
  LI931_008970 [WKF09826.1]
  LI931_005285 [WKF11231.1]
  LI931_008945 [WKF09821.1]
GT4
  LI931_009480 [WKF09919.1]
  LI931_000825 [WKF10523.1]
  LI931_008055 [WKF09680.1]
  LI931_009640 [WKF09943.1]
  LI931_000770 [WKF10513.1]
  LI931_008240 (GlgA) [WKF09708.1]
  LI931_000780 [WKF10515.1]
  LI931_000680 [WKF10497.1]
GT20
  LI931_006645 [WKF09459.1]
GT28
  LI931_007615 (MurG) [WKF09610.1]
GT35
  LI931_000410 [WKF10458.1]
GT39
  LI931_002780 [WKF11462.1]
GT51
  LI931_011260 [WKF10209.1]
  LI931_000660 [WKF10494.1]
GT87
  LI931_008015 (fragment) [WKF11591.1]
GT119
  LI931_000970 [WKF10548.1]
  LI931_007620 (FtsW) [WKF11576.1]
GTnc
  LI931_000670 [WKF10495.1]
  LI931_000685 [WKF10498.1]
PL8
  LI931_002005 [WKF10710.1]
CE4
  LI931_011225 [WKF10204.1]
  LI931_011245 [WKF10207.1]
  LI931_001915 [WKF10692.1]
CE9
  LI931_002560 [WKF10806.1]
CBM32
  LI931_009625 [WKF11624.1]
CBM48+GH13
  LI931_005830 (GlgX) [WKF11325.1]
  LI931_005850 (GlgB) [WKF11329.1]
CBM50+CBM50
  LI931_000235 [WKF10427.1]